EMBL GEMs Ornithinibacillus halophilus IBRC M 10683: Cell Envelope Biosynthesis
Organism: Ornithinibacillus halophilus IBRC M 10683
108 reactions and 39 genes.
The model file names no subsystems; reactions are grouped by the subsystem or pathway that their identifiers have in BiGG, VMH, KEGG or MetaCyc, so a group may be only a fragment of its pathway.

reaction | equation | compartment | EC | gene rule | PMID
3OAR40: 3-oxoacyl-[acyl-carrier-protein] reductase (n-C4:0) | Acetoacetyl-ACP + H+ + Nicotinamide adenine dinucleotide phosphate - reduced <=> (3R)-3-Hydroxyacyl-[acyl-carrier protein] + Nicotinamide adenine dinucleotide phosphate | cytosol | 1.1.1.100 | WP_072887071.1 or WP_072890467.1 or WP_072890943.1 | -
3HAD40: 3-hydroxyacyl-[acyl-carrier-protein] dehydratase (n-C4:0) | (3R)-3-Hydroxyacyl-[acyl-carrier protein] => But-2-enoyl-[acyl-carrier protein] + H2O | cytosol | 4.2.1.58 | - | -
EAR40x: Enoyl-[acyl-carrier-protein] reductase (NADH) (n-C4:0) | But-2-enoyl-[acyl-carrier protein] + H+ + Nicotinamide adenine dinucleotide - reduced => Butyryl-ACP (n-C4:0ACP) + Nicotinamide adenine dinucleotide | cytosol | 2.3.1.- | WP_072889473.1 | -
3OAS60: 3-oxoacyl-[acyl-carrier-protein] synthase (n-C6:0) | Butyryl-ACP (n-C4:0ACP) + H+ + Malonyl-[acyl-carrier protein] => 3-Oxohexanoyl-[acyl-carrier protein] + Acyl carrier protein + CO2 | cytosol | 2.3.1.86 | WP_072888532.1 | -
3OAR60: 3-oxoacyl-[acyl-carrier-protein] reductase (n-C6:0) | 3-Oxohexanoyl-[acyl-carrier protein] + H+ + Nicotinamide adenine dinucleotide phosphate - reduced <=> (R)-3-Hydroxyhexanoyl-[acyl-carrier protein] + Nicotinamide adenine dinucleotide phosphate | cytosol | 2.3.1.86 | WP_072887071.1 or WP_072890467.1 or WP_072890943.1 | -
3HAD60: 3-hydroxyacyl-[acyl-carrier-protein] dehydratase (n-C6:0) | (R)-3-Hydroxyhexanoyl-[acyl-carrier protein] => H2O + Trans-Hex-2-enoyl-[acyl-carrier protein] | cytosol | 4.2.1.59 | - | -
EAR60x: Enoyl-[acyl-carrier-protein] reductase (NADH) (n-C6:0) | H+ + Nicotinamide adenine dinucleotide - reduced + Trans-Hex-2-enoyl-[acyl-carrier protein] => Hexanoyl-ACP (n-C6:0ACP) + Nicotinamide adenine dinucleotide | cytosol | 2.3.1.- | WP_072889473.1 | -
3OAS80: 3-oxoacyl-[acyl-carrier-protein] synthase (n-C8:0) | H+ + Hexanoyl-ACP (n-C6:0ACP) + Malonyl-[acyl-carrier protein] => 3-Oxooctanoyl-[acyl-carrier protein] + Acyl carrier protein + CO2 | cytosol | 2.3.1.86 | WP_072888532.1 | -
3OAR80: 3-oxoacyl-[acyl-carrier-protein] reductase (n-C8:0) | 3-Oxooctanoyl-[acyl-carrier protein] + H+ + Nicotinamide adenine dinucleotide phosphate - reduced <=> (R)-3-Hydroxyoctanoyl-[acyl-carrier protein] + Nicotinamide adenine dinucleotide phosphate | cytosol | 2.3.1.86 | WP_072887071.1 or WP_072890467.1 or WP_072890943.1 | -
3HAD80: 3-hydroxyacyl-[acyl-carrier-protein] dehydratase (n-C8:0) | (R)-3-Hydroxyoctanoyl-[acyl-carrier protein] => H2O + Trans-Oct-2-enoyl-[acyl-carrier protein] | cytosol | 4.2.1.59 | - | -
EAR80x: Enoyl-[acyl-carrier-protein] reductase (NADH) (n-C8:0) | H+ + Nicotinamide adenine dinucleotide - reduced + Trans-Oct-2-enoyl-[acyl-carrier protein] => Nicotinamide adenine dinucleotide + Octanoyl-ACP (n-C8:0ACP) | cytosol | 2.3.1.- | WP_072889473.1 | -
3OAS100: 3-oxoacyl-[acyl-carrier-protein] synthase (n-C10:0) | H+ + Malonyl-[acyl-carrier protein] + Octanoyl-ACP (n-C8:0ACP) => 3-Oxodecanoyl-[acyl-carrier protein] + Acyl carrier protein + CO2 | cytosol | 2.3.1.86 | WP_072888532.1 | -
3OAR100: 3-oxoacyl-[acyl-carrier-protein] reductase (n-C10:0) | 3-Oxodecanoyl-[acyl-carrier protein] + H+ + Nicotinamide adenine dinucleotide phosphate - reduced <=> (R)-3-Hydroxydecanoyl-[acyl-carrier protein] + Nicotinamide adenine dinucleotide phosphate | cytosol | 2.3.1.86 | WP_072887071.1 or WP_072890467.1 or WP_072890943.1 | -
3HAD100: 3-hydroxyacyl-[acyl-carrier-protein] dehydratase (n-C10:0) | (R)-3-Hydroxydecanoyl-[acyl-carrier protein] => H2O + Trans-Dec-2-enoyl-[acyl-carrier protein] | cytosol | 4.2.1.59 | - | -
EAR100x: Enoyl-[acyl-carrier-protein] reductase (NADH) (n-C10:0) | H+ + Nicotinamide adenine dinucleotide - reduced + Trans-Dec-2-enoyl-[acyl-carrier protein] => Decanoyl-ACP (n-C10:0ACP) + Nicotinamide adenine dinucleotide | cytosol | 2.3.1.- | WP_072889473.1 | -
3OAS120: 3-oxoacyl-[acyl-carrier-protein] synthase (n-C12:0) | Decanoyl-ACP (n-C10:0ACP) + H+ + Malonyl-[acyl-carrier protein] => 3-Oxododecanoyl-[acyl-carrier protein] + Acyl carrier protein + CO2 | cytosol | 2.3.1.86 | WP_072888532.1 | -
3OAR120: 3-oxoacyl-[acyl-carrier-protein] reductase (n-C12:0) | 3-Oxododecanoyl-[acyl-carrier protein] + H+ + Nicotinamide adenine dinucleotide phosphate - reduced <=> (R)-3-Hydroxydodecanoyl-[acyl-carrier protein] + Nicotinamide adenine dinucleotide phosphate | cytosol | 2.3.1.86 | WP_072887071.1 or WP_072890467.1 or WP_072890943.1 | -
3HAD120: 3-hydroxyacyl-[acyl-carrier-protein] dehydratase (n-C12:0) | (R)-3-Hydroxydodecanoyl-[acyl-carrier protein] => H2O + Trans-Dodec-2-enoyl-[acyl-carrier protein] | cytosol | 4.2.1.59 | - | -
EAR120x: Enoyl-[acyl-carrier-protein] reductase (NADH) (n-C12:0) | H+ + Nicotinamide adenine dinucleotide - reduced + Trans-Dodec-2-enoyl-[acyl-carrier protein] => Dodecanoyl-ACP (n-C12:0ACP) + Nicotinamide adenine dinucleotide | cytosol | 2.3.1.- | WP_072889473.1 | -
3OAS140: 3-oxoacyl-[acyl-carrier-protein] synthase (n-C14:0) | Dodecanoyl-ACP (n-C12:0ACP) + H+ + Malonyl-[acyl-carrier protein] => 3-Oxotetradecanoyl-[acyl-carrier protein] + Acyl carrier protein + CO2 | cytosol | 2.3.1.86 | WP_072888532.1 | -
3OAR140: 3-oxoacyl-[acyl-carrier-protein] reductase (n-C14:0) | 3-Oxotetradecanoyl-[acyl-carrier protein] + H+ + Nicotinamide adenine dinucleotide phosphate - reduced <=> (R)-3-Hydroxytetradecanoyl-[acyl-carrier protein] + Nicotinamide adenine dinucleotide phosphate | cytosol | 2.3.1.86 | WP_072887071.1 or WP_072890467.1 or WP_072890943.1 | -
3HAD140: 3-hydroxyacyl-[acyl-carrier-protein] dehydratase (n-C14:0) | (R)-3-Hydroxytetradecanoyl-[acyl-carrier protein] => H2O + Trans-Tetradec-2-enoyl-[acyl-carrier protein] | cytosol | 4.2.1.59 | - | -
EAR140x: Enoyl-[acyl-carrier-protein] reductase (NADH) (n-C14:0) | H+ + Nicotinamide adenine dinucleotide - reduced + Trans-Tetradec-2-enoyl-[acyl-carrier protein] => Myristoyl-ACP (n-C14:0ACP) + Nicotinamide adenine dinucleotide | cytosol | 2.3.1.- | WP_072889473.1 | -
3OAS160: 3-oxoacyl-[acyl-carrier-protein] synthase (n-C16:0) | H+ + Malonyl-[acyl-carrier protein] + Myristoyl-ACP (n-C14:0ACP) => 3-Oxohexadecanoyl-[acyl-carrier protein] + Acyl carrier protein + CO2 | cytosol | 2.3.1.86 | WP_072888532.1 | -
3OAR160: 3-oxoacyl-[acyl-carrier-protein] reductase (n-C16:0) | 3-Oxohexadecanoyl-[acyl-carrier protein] + H+ + Nicotinamide adenine dinucleotide phosphate - reduced <=> R-3-hydroxypalmitoyl-[acyl-carrier protein] + Nicotinamide adenine dinucleotide phosphate | cytosol | 2.3.1.86 | WP_072887071.1 or WP_072890467.1 or WP_072890943.1 | -
3HAD160: 3-hydroxyacyl-[acyl-carrier-protein] dehydratase (n-C16:0) | R-3-hydroxypalmitoyl-[acyl-carrier protein] => H2O + Trans-Hexadec-2-enoyl-[acyl-carrier protein] | cytosol | 4.2.1.59 | - | -
EAR160x: Enoyl-[acyl-carrier-protein] reductase (NADH) (n-C16:0) | H+ + Nicotinamide adenine dinucleotide - reduced + Trans-Hexadec-2-enoyl-[acyl-carrier protein] => Nicotinamide adenine dinucleotide + Palmitoyl-ACP (n-C16:0ACP) | cytosol | 1.3.1.9 | WP_072889473.1 | -
3OAS180: 3-oxoacyl-[acyl-carrier-protein] synthase (n-C18:0) | H+ + Malonyl-[acyl-carrier protein] + Palmitoyl-ACP (n-C16:0ACP) => 3-Oxooctadecanoyl-[acyl-carrier protein] + Acyl carrier protein + CO2 | cytosol | 2.3.1.41 | WP_072888532.1 | -
3OAR180: 3-oxoacyl-[acyl-carrier-protein] reductase (n-C18:0) | 3-Oxooctadecanoyl-[acyl-carrier protein] + H+ + Nicotinamide adenine dinucleotide phosphate - reduced <=> (R)-3-Hydroxyoctadecanoyl-[acyl-carrier protein] + Nicotinamide adenine dinucleotide phosphate | cytosol | 1.1.1.100 | WP_072887071.1 or WP_072890467.1 or WP_072890943.1 | -
3HAD180: 3-hydroxyacyl-[acyl-carrier-protein] dehydratase (n-C18:0) | (R)-3-Hydroxyoctadecanoyl-[acyl-carrier protein] => H2O + Trans-octadec-2-enoyl-[acyl-carrier protein] | cytosol | 4.2.1.61 | - | -
EAR180x: Enoyl-[acyl-carrier-protein] reductase (NADH) (n-C18:0) | H+ + Nicotinamide adenine dinucleotide - reduced + Trans-octadec-2-enoyl-[acyl-carrier protein] => Nicotinamide adenine dinucleotide + Octadecanoyl-ACP (n-C18:0ACP) | cytosol | 1.3.1.9 | WP_072889473.1 | -
AACPS5: Acyl-[acyl-carrier-protein] synthetase  (n-C18:1) | Acyl carrier protein + ATP + Octadecenoate (n-C18:1) => AMP + Cis-octadec-11-enoyl-[acyl-carrier protein] (n-C18:1) + Diphosphate | cytosol | - | - | -
T2DECAI: Trans-2-decenoyl-ACP isomerase | Trans-Dec-2-enoyl-[acyl-carrier protein] <=> Cis-dec-3-enoyl-[acyl-carrier protein] (n-C10:1) | cytosol | - | - | -
3OAS121: 3-oxoacyl-[acyl-carrier-protein] synthase (n-C12:1) | Cis-dec-3-enoyl-[acyl-carrier protein] (n-C10:1) + H+ + Malonyl-[acyl-carrier protein] => 3-oxo-cis-dodec-5-enoyl-[acyl-carrier protein] + Acyl carrier protein + CO2 | cytosol | 2.3.1.41 | WP_072888532.1 | -
3OAR121: 3-oxoacyl-[acyl-carrier-protein] reductase (n-C12:1) | 3-oxo-cis-dodec-5-enoyl-[acyl-carrier protein] + H+ + Nicotinamide adenine dinucleotide phosphate - reduced => (R)-3-hydroxy-cis-dodec-5-enoyl-[acyl-carrier protein] + Nicotinamide adenine dinucleotide phosphate | cytosol | 1.1.1.100 | WP_072887071.1 or WP_072890467.1 or WP_072890943.1 | -
3HAD121: 3-hydroxyacyl-[acyl-carrier-protein] dehydratase (n-C12:1) | (R)-3-hydroxy-cis-dodec-5-enoyl-[acyl-carrier protein] => H2O + Trans-3-cis-5-dodecenoyl-[acyl-carrier protein] | cytosol | 4.2.1.61 | - | -
EAR121x: Enoyl-[acyl-carrier-protein] reductase (NADH) (n-C12:1) | H+ + Nicotinamide adenine dinucleotide - reduced + Trans-3-cis-5-dodecenoyl-[acyl-carrier protein] => Cis-dodec-5-enoyl-[acyl-carrier protein] (n-C12:1) + Nicotinamide adenine dinucleotide | cytosol | 1.3.1.9 | WP_072889473.1 | -
3OAS141: 3-oxoacyl-[acyl-carrier-protein] synthase (n-C14:1) | Cis-dodec-5-enoyl-[acyl-carrier protein] (n-C12:1) + H+ + Malonyl-[acyl-carrier protein] => 3-oxo-cis-myristol-7-eoyl-[acyl-carrier protein] + Acyl carrier protein + CO2 | cytosol | 2.3.1.41 | WP_072888532.1 | -
3OAR141: 3-oxoacyl-[acyl-carrier-protein] reductase (n-C14:1) | 3-oxo-cis-myristol-7-eoyl-[acyl-carrier protein] + H+ + Nicotinamide adenine dinucleotide phosphate - reduced => (R)-3-hydroxy-cis-myristol-7-eoyl-[acyl-carrier protein] + Nicotinamide adenine dinucleotide phosphate | cytosol | 1.1.1.100 | WP_072887071.1 or WP_072890467.1 or WP_072890943.1 | -
3HAD141: 3-hydroxyacyl-[acyl-carrier-protein] dehydratase (n-C14:1) | (R)-3-hydroxy-cis-myristol-7-eoyl-[acyl-carrier protein] => H2O + Trans-3-cis-7-myristoleoyl-[acyl-carrier protein] | cytosol | 4.2.1.61 | - | -
EAR141x: Enoyl-[acyl-carrier-protein] reductase (NADH) (n-C14:1) | H+ + Nicotinamide adenine dinucleotide - reduced + Trans-3-cis-7-myristoleoyl-[acyl-carrier protein] => Nicotinamide adenine dinucleotide + Cis-tetradec-7-enoyl-[acyl-carrier protein] (n-C14:1) | cytosol | 1.3.1.9 | WP_072889473.1 | -
3OAS161: 3-oxoacyl-[acyl-carrier-protein] synthase (n-C16:1) | H+ + Malonyl-[acyl-carrier protein] + Cis-tetradec-7-enoyl-[acyl-carrier protein] (n-C14:1) => 3-oxo-cis-palm-9-eoyl-[acyl-carrier protein] + Acyl carrier protein + CO2 | cytosol | 2.3.1.41 | WP_072888532.1 | -
3OAR161: 3-oxoacyl-[acyl-carrier-protein] reductase (n-C16:1) | 3-oxo-cis-palm-9-eoyl-[acyl-carrier protein] + H+ + Nicotinamide adenine dinucleotide phosphate - reduced => (R)-3-hydroxy-cis-palm-9-eoyl-[acyl-carrier protein] + Nicotinamide adenine dinucleotide phosphate | cytosol | 1.1.1.100 | WP_072887071.1 or WP_072890467.1 or WP_072890943.1 | -
3HAD161: 3-hydroxyacyl-[acyl-carrier-protein] dehydratase (n-C16:1) | (R)-3-hydroxy-cis-palm-9-eoyl-[acyl-carrier protein] => H2O + Trans-3-cis-9-palmitoleoyl-[acyl-carrier protein] | cytosol | 4.2.1.61 | - | -
EAR161x: Enoyl-[acyl-carrier-protein] reductase (NADH) (n-C16:1) | H+ + Nicotinamide adenine dinucleotide - reduced + Trans-3-cis-9-palmitoleoyl-[acyl-carrier protein] => Cis-hexadec-9-enoyl-[acyl-carrier protein] (n-C16:1) + Nicotinamide adenine dinucleotide | cytosol | 1.3.1.9 | WP_072889473.1 | -
3OAS181: 3-oxoacyl-[acyl-carrier-protein] synthase (n-C18:1) | H+ + Cis-hexadec-9-enoyl-[acyl-carrier protein] (n-C16:1) + Malonyl-[acyl-carrier protein] => 3-oxo-cis-vacc-11-enoyl-[acyl-carrier protein] + Acyl carrier protein + CO2 | cytosol | 2.3.1.179 | WP_072888532.1 | -
3OAR181: 3-oxoacyl-[acyl-carrier-protein] reductase (n-C18:1) | 3-oxo-cis-vacc-11-enoyl-[acyl-carrier protein] + H+ + Nicotinamide adenine dinucleotide phosphate - reduced => (R)-3-hydroxy-cis-vacc-11-enoyl-[acyl-carrier protein] + Nicotinamide adenine dinucleotide phosphate | cytosol | 1.1.1.100 | WP_072887071.1 or WP_072890467.1 or WP_072890943.1 | -
3HAD181: 3-hydroxyacyl-[acyl-carrier-protein] dehydratase (n-C18:1) | (R)-3-hydroxy-cis-vacc-11-enoyl-[acyl-carrier protein] => H2O + Trans-3-cis-11-vacceoyl-[acyl-carrier protein] | cytosol | 4.2.1.61 | - | -
EAR181x: Enoyl-[acyl-carrier-protein] reductase (NADH) (n-C18:1) | H+ + Nicotinamide adenine dinucleotide - reduced + Trans-3-cis-11-vacceoyl-[acyl-carrier protein] => Nicotinamide adenine dinucleotide + Cis-octadec-11-enoyl-[acyl-carrier protein] (n-C18:1) | cytosol | 1.3.1.9 | WP_072889473.1 | -
ALAALAr: D-alanine-D-alanine ligase (reversible) | 2 D-Alanine + ATP <=> ADP + D-Alanyl-D-alanine + H+ + Phosphate | cytosol | 6.3.2.4 | WP_072886789.1 or WP_072892140.1 | -
UGMDDS: UDP-N-acetylmuramoyl-L-alanyl-D-glutamyl-meso-2,6-diaminopimeloyl-D-alanyl-D-alanine synthetase | D-Alanyl-D-alanine + ATP + UDP-N-acetylmuramoyl-L-alanyl-D-gamma-glutamyl-meso-2,6-diaminopimelate => ADP + H+ + Phosphate + UDP-N-acetylmuramoyl-L-alanyl-D-glutamyl-meso-2,6-diaminopimeloyl-D-alanyl-D-alanine | cytosol | 6.3.2.10 | WP_072886786.1 | -
PAPPT3: Phospho-N-acetylmuramoyl-pentapeptide-transferase (meso-2,6-diaminopimelate) | Undecaprenyl phosphate + UDP-N-acetylmuramoyl-L-alanyl-D-glutamyl-meso-2,6-diaminopimeloyl-D-alanyl-D-alanine => Undecaprenyl-diphospho-N-acetylmuramoyl-L-alanyl-D-glutamyl-meso-2,6-diaminopimeloyl-D-alanyl-D-alanine + UMP | cytosol | 2.7.8.13 | WP_072886788.1 | -
UAGPT3: UDP-N-acetylglucosamine-N-acetylmuramyl-(pentapeptide)pyrophosphoryl-undecaprenol N-acetylglucosamine transferase | UDP-N-acetyl-D-glucosamine + Undecaprenyl-diphospho-N-acetylmuramoyl-L-alanyl-D-glutamyl-meso-2,6-diaminopimeloyl-D-alanyl-D-alanine => H+ + Undecaprenyl-diphospho-N-acetylmuramoyl-(N-acetylglucosamine)-L-ala-D-glu-meso-2,6-diaminopimeloyl-D-ala-D-ala + UDP | cytosol | 2.4.1.227 | WP_072890365.1 or WP_072892006.1 | -
ETHAAL: Ethanolamine ammonia-lyase | Ethanolamine => Acetaldehyde + Ammonium | cytosol | 4.3.1.7 | - | -
FACOAL100t2pp: Fatty-acid-CoA ligase (decanoate transport via vectoral Co-A coupling) | ATP [cytosol] + Coenzyme A [cytosol] + Decanoate (n-C10:0) [periplasm] + H+ [periplasm] => AMP [cytosol] + Decanoyl-CoA (n-C10:0CoA) [cytosol] + H+ [cytosol] + Diphosphate [cytosol] | several | - | WP_072890672.1 | -
FACOAL120t2pp: Fatty-acid-CoA ligase (dodecanoate transport via vectoral Co-A coupling) | ATP [cytosol] + Coenzyme A [cytosol] + Dodecanoate (n-C12:0) [periplasm] + H+ [periplasm] => AMP [cytosol] + Dodecanoyl-CoA (n-C12:0CoA) [cytosol] + H+ [cytosol] + Diphosphate [cytosol] | several | - | WP_072890672.1 | -
FACOAL140t2pp: Fatty-acid-CoA ligase (tetradecanoate transport via vectoral Co-A coupling) | ATP [cytosol] + Coenzyme A [cytosol] + H+ [periplasm] + Tetradecanoate (n-C14:0) [periplasm] => AMP [cytosol] + H+ [cytosol] + Diphosphate [cytosol] + Tetradecanoyl-CoA (n-C14:0CoA) [cytosol] | several | - | WP_072890672.1 | -
FACOAE140: Fatty-acid-CoA thioesterase (tetradecanoate) | H2O + Tetradecanoyl-CoA (n-C14:0CoA) => Coenzyme A + H+ + Tetradecanoate (n-C14:0) | cytosol | 3.1.2.2 | WP_072891138.1 | -
FACOAL141t2pp: Fatty-acid-CoA ligase (tetradecenoate transport via vectoral Co-A coupling) | ATP [cytosol] + Coenzyme A [cytosol] + H+ [periplasm] + Tetradecenoate (n-C14:1) [periplasm] => AMP [cytosol] + H+ [cytosol] + Diphosphate [cytosol] + Tetradecenoyl-CoA (n-C14:1CoA) [cytosol] | several | - | WP_072890672.1 | -
FACOAE141: Fatty-acid-CoA thioesterase (tetradecenoate) | H2O + Tetradecenoyl-CoA (n-C14:1CoA) => Coenzyme A + H+ + Tetradecenoate (n-C14:1) | cytosol | - | - | -
FACOAL160t2pp: Fatty-acid-CoA ligase (hexadecanoate transport via vectoral Co-A coupling) | ATP [cytosol] + Coenzyme A [cytosol] + H+ [periplasm] + Hexadecanoate (n-C16:0) [periplasm] => AMP [cytosol] + H+ [cytosol] + Palmitoyl-CoA (n-C16:0CoA) [cytosol] + Diphosphate [cytosol] | several | - | WP_072890672.1 | -
FACOAE160: Fatty-acid-CoA thioesterase (hexadecanoate) | H2O + Palmitoyl-CoA (n-C16:0CoA) => Coenzyme A + H+ + Hexadecanoate (n-C16:0) | cytosol | 3.1.2.22 | WP_072891138.1 | -
FACOAL161t2pp: Fatty-acid-CoA ligase (hexadecenoate transport via vectoral Co-A coupling) | ATP [cytosol] + Coenzyme A [cytosol] + H+ [periplasm] + Hexadecenoate (n-C16:1) [periplasm] => AMP [cytosol] + H+ [cytosol] + Hexadecenoyl-CoA (n-C16:1CoA) [cytosol] + Diphosphate [cytosol] | several | - | WP_072890672.1 | -
FACOAE161: Fatty-acid-CoA thioesterase (hexadecenoate) | H2O + Hexadecenoyl-CoA (n-C16:1CoA) => Coenzyme A + H+ + Hexadecenoate (n-C16:1) | cytosol | - | WP_072891138.1 | -
FACOAL180t2pp: Fatty-acid-CoA ligase (octadecanoate transport via vectoral Co-A coupling) | ATP [cytosol] + Coenzyme A [cytosol] + H+ [periplasm] + Octadecanoate (n-C18:0) [periplasm] => AMP [cytosol] + H+ [cytosol] + Diphosphate [cytosol] + Stearoyl-CoA (n-C18:0CoA) [cytosol] | several | - | WP_072890672.1 | -
FACOAL181t2pp: Fatty-acid-CoA ligase (octadecenoate transport via vectoral Co-A coupling) | ATP [cytosol] + Coenzyme A [cytosol] + H+ [periplasm] + Octadecenoate (n-C18:1) [periplasm] => AMP [cytosol] + H+ [cytosol] + Octadecenoyl-CoA (n-C18:1CoA) [cytosol] + Diphosphate [cytosol] | several | - | WP_072890672.1 | -
FACOAE181: Fatty-acid-CoA thioesterase (octadecenoate) | H2O + Octadecenoyl-CoA (n-C18:1CoA) => Coenzyme A + H+ + Octadecenoate (n-C18:1) | cytosol | - | - | -
FACOAL60t2pp: Fatty-acid-CoA ligase (hexanoate transport via vectoral Co-A coupling) | ATP [cytosol] + Coenzyme A [cytosol] + H+ [periplasm] + Hexanoate (n-C6:0) [periplasm] => AMP [cytosol] + H+ [cytosol] + Hexanoyl-CoA (n-C6:0CoA) [cytosol] + Diphosphate [cytosol] | several | - | WP_072890672.1 | -
FACOAL80t2pp: Fatty-acid-CoA ligase (octanoate transport via vectoral Co-A coupling) | ATP [cytosol] + Coenzyme A [cytosol] + H+ [periplasm] + Octanoate (n-C8:0) [periplasm] => AMP [cytosol] + H+ [cytosol] + Octanoyl-CoA (n-C8:0CoA) [cytosol] + Diphosphate [cytosol] | several | - | WP_072890672.1 | -
G1PACT: Glucosamine-1-phosphate N-acetyltransferase | Acetyl-CoA + D-Glucosamine 1-phosphate => N-Acetyl-D-glucosamine 1-phosphate + Coenzyme A + H+ | cytosol | 2.3.1.157 | WP_072891174.1 | -
UAGDP: UDP-N-acetylglucosamine diphosphorylase | N-Acetyl-D-glucosamine 1-phosphate + H+ + UTP => Diphosphate + UDP-N-acetyl-D-glucosamine | cytosol | 2.7.7.23 | WP_072891174.1 | -
UAGCVT: UDP-N-acetylglucosamine 1-carboxyvinyltransferase | Phosphoenolpyruvate + UDP-N-acetyl-D-glucosamine => Phosphate + UDP-N-acetyl-3-O-(1-carboxyvinyl)-D-glucosamine | cytosol | 2.5.1.7 | WP_072891611.1 or WP_072891723.1 | -
UAPGR: UDP-N-acetylenolpyruvoylglucosamine reductase | H+ + Nicotinamide adenine dinucleotide phosphate - reduced + UDP-N-acetyl-3-O-(1-carboxyvinyl)-D-glucosamine => Nicotinamide adenine dinucleotide phosphate + UDP-N-acetylmuramate | cytosol | 1.3.1.98 | WP_072889883.1 | -
UAMAS: UDP-N-acetylmuramoyl-L-alanine synthetase | L-Alanine + ATP + UDP-N-acetylmuramate => ADP + H+ + Phosphate + UDP-N-acetylmuramoyl-L-alanine | cytosol | 6.3.2.8 | WP_072888451.1 | -
UAMAGS: UDP-N-acetylmuramoyl-L-alanyl-D-glutamate synthetase | ATP + D-Glutamate + UDP-N-acetylmuramoyl-L-alanine => ADP + H+ + Phosphate + UDP-N-acetylmuramoyl-L-alanyl-D-glutamate | cytosol | 6.3.2.9 | WP_072887662.1 | -
UAAGDS: UDP-N-acetylmuramoyl-L-alanyl-D-glutamyl-meso-2,6-diaminopimelate synthetase | Meso-2,6-Diaminoheptanedioate + ATP + UDP-N-acetylmuramoyl-L-alanyl-D-glutamate => ADP + H+ + Phosphate + UDP-N-acetylmuramoyl-L-alanyl-D-gamma-glutamyl-meso-2,6-diaminopimelate | cytosol | 6.3.2.13 | WP_072886784.1 or WP_072889501.1 | -
G1PCTYT: Alpha-D-glucose cytidylyltransferase | CTP + D-Glucose 1-phosphate + H+ <=> Diphosphate + CDP-glucose | cytosol | 2.7.7.33 | - | -
CDPGLC46DH: CDP glucose 4 6 dehydratase | CDP-glucose => H2O + CDP-4-dehydro-6-deoxy-D-glucose | cytosol | 4.2.1.45 | - | -
CDP4D6DGLCRx: CDP 4 dehydro 6 deoxyglucose reductase | H+ + Nicotinamide adenine dinucleotide - reduced + CDP-4-dehydro-6-deoxy-D-glucose => H2O + Nicotinamide adenine dinucleotide + CDP-4-dehydro-3-6-dideoxy-D-glucose | cytosol | - | - | -
CDPABEQS: CDP abequose synthase | H+ + Nicotinamide adenine dinucleotide - reduced + CDP-4-dehydro-3-6-dideoxy-D-glucose => Nicotinamide adenine dinucleotide + CDP-abequose | cytosol | - | - | -
UDCPAT: Abequosyl transferase | CDP-abequose + Undecaprenyl diphosphate galactose-rhamnose-mannose => CDP + H+ + Undecaprenyl diphosphate galactose-rhamnose-mannose-abequose | cytosol | - | - | -
OACT: O-antigen Acetyl-Transferase | Acetyl-CoA + Undecaprenyl diphosphate galactose-rhamnose-mannose-abequose => Coenzyme A + Undecaprenyl diphosphate galactose-rhamnose-mannose-abequose-acetyl | cytosol | - | - | -
G1PTT: Glucose-1-phosphate thymidylyltransferase | DTTP + D-Glucose 1-phosphate + H+ => DTDPglucose + Diphosphate | cytosol | 2.7.7.24 | WP_072888252.1 or WP_072889621.1 | -
TDPGDH: DTDPglucose 4,6-dehydratase | DTDPglucose => DTDP-4-dehydro-6-deoxy-D-glucose + H2O | cytosol | 4.2.1.46 | WP_072888250.1 or WP_072889594.1 or WP_072889627.1 | -
TDPDRE: DTDP-4-dehydrorhamnose 3,5-epimerase | DTDP-4-dehydro-6-deoxy-D-glucose => DTDP-4-dehydro-6-deoxy-L-mannose | cytosol | 5.1.3.13 | WP_072889623.1 | -
TDPDRR: DTDP-4-dehydrorhamnose reductase | DTDP-4-dehydro-6-deoxy-L-mannose + H+ + Nicotinamide adenine dinucleotide phosphate - reduced => DTDP-L-rhamnose + Nicotinamide adenine dinucleotide phosphate | cytosol | 1.1.1.133 | WP_072889625.1 | -
UDCPRT: Rhamnosyl transferase | DTDP-L-rhamnose + Undecaprenyl diphosphate galactose => DTDP + H+ + Undecaprenyl diphosphate galactose-rhamnose | cytosol | - | - | -
UDCPMT: Mannosyl transferase | GDP-D-mannose + Undecaprenyl diphosphate galactose-rhamnose => GDP + H+ + Undecaprenyl diphosphate galactose-rhamnose-mannose | cytosol | - | - | -
GALUi: UTP-glucose-1-phosphate uridylyltransferase (irreversible) | D-Glucose 1-phosphate + H+ + UTP => Diphosphate + UDPglucose | cytosol | 2.7.7.9 | WP_072888274.1 or WP_072889596.1 | -
UDPGD: UDPglucose 6-dehydrogenase | H2O + 2 Nicotinamide adenine dinucleotide + UDPglucose => 3 H+ + 2 Nicotinamide adenine dinucleotide - reduced + UDP-D-glucuronate | cytosol | 1.1.1.22 | WP_072888223.1 or WP_072889629.1 | -
GF6PTA: Glutamine-fructose-6-phosphate transaminase | D-Fructose 6-phosphate + L-Glutamine => D-Glucosamine 6-phosphate + L-Glutamate | cytosol | 2.6.1.16 | WP_072888150.1 | -
PGAMT: Phosphoglucosamine mutase | D-Glucosamine 1-phosphate <=> D-Glucosamine 6-phosphate | cytosol | 5.4.2.10 | WP_072888154.1 | -
GLUR: Glutamate racemase | D-Glutamate <=> L-Glutamate | cytosol | 5.1.1.3 | WP_072892027.1 | -
MAN1PT2: Mannose-1-phosphate guanylyltransferase (GDP) | GDP + H+ + D-Mannose 1-phosphate => GDP-D-mannose + Phosphate | cytosol | 2.7.7.22 | - | -
MDDCP5ex: Murein D,D-carboxypeptidase (murein5p3p) (periplasm) | H2O + Two linked disacharide pentapeptide and tripeptide murein units (uncrosslinked, middle of chain) => D-Alanine + Two linked disacharide tetrapeptide and tripeptide murein units (uncrosslinked, middle of chain) | extracellular space | 3.4.16.4 | WP_072887456.1 | -
MI1PP: Myo-inositol 1-phosphatase | H2O + 1D-myo-Inositol 1-phosphate => Myo-Inositol + Phosphate | cytosol | 3.1.3.25 | WP_072886706.1 | -
MPTGex: Murein polymerizing transglycosylase | 2 Undecaprenyl-diphospho-N-acetylmuramoyl-(N-acetylglucosamine)-L-ala-D-glu-meso-2,6-diaminopimeloyl-D-ala-D-ala => 2 H+ + Two linked disacharide pentapeptide murein units (uncrosslinked, middle of chain) + 2 Undecaprenyl diphosphate | extracellular space | - | WP_072887290.1 | -
MCTP1Aex: Murein crosslinking transpeptidase 1A:(A2pm->D-ala) (periplasm) | Two linked disacharide pentapeptide murein units (uncrosslinked, middle of chain) => D-Alanine + Two disacharide linked murein units, pentapeptide crosslinked tetrapeptide (A2pm->D-ala) (middle of chain) | extracellular space | - | WP_072887290.1 | -
MDDCP1ex: Murein D,D-carboxypeptidase (murein5px4p) (periplasm) | H2O + Two disacharide linked murein units, pentapeptide crosslinked tetrapeptide (A2pm->D-ala) (middle of chain) => D-Alanine + Two disacharide linked murein units, tetrapeptide corsslinked tetrapeptide (A2pm->D-ala) (middle of chain) | extracellular space | 3.4.16.4 | WP_072887456.1 | -
MCTP1Bex: Murein crosslinking transpeptidase 1B:(A2pm->A2pm) (periplasm) | Two linked disacharide pentapeptide murein units (uncrosslinked, middle of chain) => D-Alanyl-D-alanine + Two disacharide linked murein units, pentapeptide corsslinked tripeptide (A2pm->A2pm) (middle of chain) | extracellular space | - | WP_072887290.1 | -
MDDCP3ex: Murein D,D-carboxypeptidase (murein5p5p) (periplasm) | H2O + Two linked disacharide pentapeptide murein units (uncrosslinked, middle of chain) => D-Alanine + Two linked disacharide pentapeptide and tetrapeptide murein units (uncrosslinked, middle of chain) | extracellular space | 3.4.16.4 | WP_072887456.1 | -
MDDCP4ex: Murein D,D-carboxypeptidase (murein5p4p) (periplasm) | H2O + Two linked disacharide pentapeptide and tetrapeptide murein units (uncrosslinked, middle of chain) => D-Alanine + Two linked disacharide tetrapeptide murein units (uncrosslinked, middle of chain) | extracellular space | 3.4.16.4 | WP_072887456.1 | -
MPTG2ex: Murein polymerizing transglycosylase 2 (three linked units) | Two linked disacharide pentapeptide murein units (uncrosslinked, middle of chain) + Undecaprenyl-diphospho-N-acetylmuramoyl-(N-acetylglucosamine)-L-ala-D-glu-meso-2,6-diaminopimeloyl-D-ala-D-ala => H+ + Three linked disacharide pentapeptide murein units (uncrosslinked, middle of chain) + Undecaprenyl diphosphate | extracellular space | - | WP_072887290.1 | -
MCTP2Aex: Murein crosslinking transpeptidase 1A:(A2pm->D-ala) (periplasm) | Three linked disacharide pentapeptide murein units (uncrosslinked, middle of chain) => 2 D-Alanine + Three disacharide linked murein units (pentapeptide crosslinked tetrapeptide (A2pm->D-ala) tetrapeptide corsslinked tetrapeptide (A2pm->D-ala)) (middle of chain) | extracellular space | - | WP_072887290.1 | -
MDDCP2ex: Murein D,D-carboxypeptidase (murein5px4px4p) (periplasm) | H2O + Three disacharide linked murein units (pentapeptide crosslinked tetrapeptide (A2pm->D-ala) tetrapeptide corsslinked tetrapeptide (A2pm->D-ala)) (middle of chain) => D-Alanine + Three disacharide linked murein units (tetrapeptide crosslinked tetrapeptide (A2pm->D-ala) & tetrapeptide corsslinked tetrapeptide (A2pm->D-ala)) (middle of chain) | extracellular space | 3.4.16.4 | WP_072887456.1 | -
UDCPDPex: Undecaprenyl-diphosphatase (periplasm) | H2O + Undecaprenyl diphosphate => H+ + Phosphate + Undecaprenyl phosphate | extracellular space | - | WP_072890541.1 | -
UDCPDP: Undecaprenyl-diphosphatase | H2O + Undecaprenyl diphosphate => H+ + Phosphate + Undecaprenyl phosphate | cytosol | - | WP_072890541.1 | -
UDCPGT: Undecaprenol-phosphate galactosephosphotransferase | 2 H+ + Undecaprenyl phosphate + UDPgalactose => UMP + Undecaprenyl diphosphate galactose | cytosol | - | - | -